# Glutathione metabolism - Actinomyces capricornis
KEGG pathway acap00480
Organism: Actinomyces capricornis (Prokaryotes > Bacteria > Actinomycetota > Actinomyces)
Genes are placed on KEGG's reference pathway by orthology. The organism may not use every step.
Class: Metabolism > Metabolism of other amino acids

Reactions:
- L-Glutamate => gamma-L-Glutamyl-L-cysteine. ATP + L-Glutamate + L-Cysteine <=> ADP + Orthophosphate + gamma-L-Glutamyl-L-cysteine (R00894, EC 6.3.2.2). Catalysed by glutamate---cysteine ligase / carboxylate-amine ligase: ybdK (MANAM107_17200).
- Cys-Gly => Glycine + L-Cysteine. Cys-Gly + H2O <=> L-Cysteine + Glycine (R00899, EC 3.4.11.1, 3.4.11.2). Catalysed by leucyl aminopeptidase: pepA (MANAM107_24660); aminopeptidase N: MANAM107_02730, MANAM107_25180.
- R-S-Cysteinylglycine => S-Substituted L-cysteine + Glycine. R-S-Cysteinylglycine + H2O <=> S-Substituted L-cysteine + Glycine (R04951, EC 3.4.11.1, 3.4.11.2). Catalysed by leucyl aminopeptidase: pepA; aminopeptidase N: MANAM107_02730, MANAM107_25180.
- NADP+ => NADPH. Isocitrate + NADP+ <=> 2-Oxoglutarate + CO2 + NADPH + H+ (R00267, EC 1.1.1.42). Catalysed by isocitrate dehydrogenase: MANAM107_04270.
- NADP+ => NADPH. 6-Phospho-D-gluconate + NADP+ <=> D-Ribulose 5-phosphate + CO2 + NADPH + H+ (R01528, EC 1.1.1.44). Catalysed by 6-phosphogluconate dehydrogenase: MANAM107_25170.
- NADP+ => NADPH. beta-D-Glucose 6-phosphate + NADP+ <=> D-Glucono-1,5-lactone 6-phosphate + NADPH + H+ (R02736, EC 1.1.1.363, 1.1.1.49). Catalysed by glucose-6-phosphate 1-dehydrogenase: zwf (MANAM107_25160).
- Putrescine => Spermidine. S-Adenosylmethioninamine + Putrescine <=> 5'-Methylthioadenosine + Spermidine (R01920, EC 2.5.1.16). Catalysed by spermidine synthase: speE1 (MANAM107_00110).
- Cadaverine => Aminopropylcadaverine. S-Adenosylmethioninamine + Cadaverine <=> 5'-Methylthioadenosine + Aminopropylcadaverine (R08359, EC 2.5.1.16). Catalysed by spermidine synthase: speE1.

Compounds on the reference map, across all species:
NADPH; NADP+; Acetyl-CoA; L-Glutamate; Glycine; Glutathione; Ascorbate; L-Ornithine; L-Cysteine; Glutathione disulfide; Putrescine; L-Amino acid; Spermidine; gamma-L-Glutamyl-L-cysteine; Spermine; RX; Cys-Gly; Cadaverine; 5-Oxoproline; Trypanothione; R-S-Glutathione; Trypanothione disulfide; Bis-gamma-glutamylcystine; (5-L-Glutamyl)-L-amino acid; Dehydroascorbate; S-Substituted L-cysteine; S-Substituted N-acetyl-L-cysteine; R-S-Cysteinylglycine; Glutathionylspermidine; Glutathionylspermine; Bis(glutathionyl)spermine; Bis(glutathionyl)spermine disulfide; Aminopropylcadaverine; Glutathionylaminopropylcadaverine; Homotrypanothione; Homotrypanothione disulfide; Tryparedoxin; Tryparedoxin disulfide

Related pathways:
- Arginine biosynthesis; Alanine, aspartate and glutamate metabolism; Cysteine and methionine metabolism; Taurine and hypotaurine metabolism; Cyanoamino acid metabolism
